# Photosynthesis > photophosphorylation > photosystem II > assembly > assembly factor (PAM68)

Organism: Davidia involucrata
Source: MapMan bin assignment (PLAZA 5.0)

Genes assigned to this bin (1):
- Dinv35260

Identifier: 1.1.1.3.14
Parent bin: Photosynthesis > photophosphorylation > photosystem II > assembly
